Organism: Rostratula benghalensis. Proteins placed by automatic annotation (unreviewed entries).

Sub-pathway: L-asparagine from L-aspartate (L-Gln route)
Step 1 of 1: asparagine synthase (glutamine-hydrolyzing) (EC 6.3.5.4). Genes: Asns (ROSBEN_R07105, A0A7L0DGI8)
  L-aspartate + L-glutamine + ATP + H2O = L-asparagine + L-glutamate + AMP + diphosphate + H(+) [RHEA:12228]

Pathway: L-asparagine biosynthesis (amino-acid biosynthesis) in Rostratula benghalensis.
